One subsystem of EMBL GEMs Nitrosomonas nitrosa Nm146, a genome-scale metabolic model of Nitrosomonas nitrosa Nm146: 10 reactions and 1 gene.
The model file names no subsystems; reactions are grouped by the subsystem or pathway that their identifiers have in BiGG, VMH, KEGG or MetaCyc, so a group may be only a fragment of its pathway.

- (R)-3-Hydroxydecanoyl-[acyl-carrier protein] + Coenzyme A <-> Acyl carrier protein + (R)-Hydroxydecanoyl-CoA in the cytosol. 3 Hydroxyacyl ACPCoA Transacylase, no gene assigned.
- (R)-3-Hydroxydodecanoyl-[acyl-carrier protein] + Coenzyme A <-> Acyl carrier protein + (R)-3-Hydroxydodecanoyl-CoA in the cytosol. 3 Hydroxyacyl ACPCoA Transacylase, no gene assigned.
- (R)-3-Hydroxytetradecanoyl-[acyl-carrier protein] + Coenzyme A <-> Acyl carrier protein + (R)-3-hydroxytetradecanoyl-coa in the cytosol. 3 Hydroxyacyl ACPCoA Transacylase, no gene assigned.
- (R)-3-Hydroxyhexanoyl-[acyl-carrier protein] + Coenzyme A <-> Acyl carrier protein + (R)-Hydroxyhexanoyl-CoA in the cytosol. 3 Hydroxyacyl ACPCoA Transacylase, no gene assigned.
- (R)-3-Hydroxyoctanoyl-[acyl-carrier protein] + Coenzyme A <-> Acyl carrier protein + (R)-Hydroxyoctanoyl-CoA in the cytosol. 3 Hydroxyacyl ACPCoA Transacylase, no gene assigned.
- 3-Oxooctanoyl-CoA + H+ + Nicotinamide adenine dinucleotide phosphate - reduced <-> Nicotinamide adenine dinucleotide phosphate + (R)-Hydroxyoctanoyl-CoA in the cytosol. 3R  3 Hydroxyacyl CoANADP oxidoreductase (EC 1.1.1.36), encoded by WP_090668835.1.
- 3-Oxohexanoyl-CoA + H+ + Nicotinamide adenine dinucleotide phosphate - reduced <-> Nicotinamide adenine dinucleotide phosphate + (R)-Hydroxyhexanoyl-CoA in the cytosol. 3R  3 Hydroxyacyl CoANADP oxidoreductase (EC 1.1.1.36), encoded by WP_090668835.1.
- 3-Oxotetradecanoyl-CoA + H+ + Nicotinamide adenine dinucleotide phosphate - reduced <-> Nicotinamide adenine dinucleotide phosphate + (R)-3-hydroxytetradecanoyl-coa in the cytosol. 3R  3 Hydroxyacyl CoANADP oxidoreductase (EC 1.1.1.36), encoded by WP_090668835.1.
- 3-Oxododecanoyl-CoA + H+ + Nicotinamide adenine dinucleotide phosphate - reduced <-> Nicotinamide adenine dinucleotide phosphate + (R)-3-Hydroxydodecanoyl-CoA in the cytosol. R  Hydroxyacyl CoANADP oxidoreductase, encoded by WP_090668835.1.
- 3-Oxodecanoyl-CoA + H+ + Nicotinamide adenine dinucleotide phosphate - reduced <-> Nicotinamide adenine dinucleotide phosphate + (R)-Hydroxydecanoyl-CoA in the cytosol. 3R  3 Hydroxyacyl CoANADP oxidoreductase (EC 1.1.1.36), encoded by WP_090668835.1.

Subsystem: PHAs Metabolism